Degradation of flavonoids - Planctobacterium marinum
KEGG pathway pmaw00946
Organism: Planctobacterium marinum (Prokaryotes > Bacteria > other Gammaproteobacteria > Planctobacterium)
The steps and any description are KEGG's general ones. This genome's genes are matched to them by orthology.
Only part of this genome's gene assignments is listed here.
Class: Metabolism > Biosynthesis of other secondary metabolites

Flavonoids are polyphenolic compounds with the C6-C3-C6 skeleton structure. Natural flavonoids, including their O-glycoside and C-glycoside forms, are synthesized as plant secondary metabolites and thus ubiquitously found in foods of plant origin. Because of the potential health benefits of dietary flavonoids, there has been much interest in characterizing the involvement of gut microbiome and identifying key metabolites and their interactions. For example, equol metabolized from soy products is known to have estrogenic activity.

## Reactions
  Daidzin => Daidzein. Daidzin + H2O <=> Daidzein + beta-D-Glucose (R13051, EC 3.2.1.21). Catalysed by beta-glucosidase: celD_1 (MACH26_02970), celD_2 (MACH26_26530), MACH26_26620, MACH26_26630; beta-glucosidase: bgl (MACH26_02980), MACH26_29500.
  Genistin => Genistein. Genistin + H2O <=> Genistein + beta-D-Glucose (R13052, EC 3.2.1.21). Catalysed by beta-glucosidase: celD_1, celD_2, MACH26_26620, MACH26_26630; beta-glucosidase: bgl, MACH26_29500.
  Isoquercitrin => Quercetin. Isoquercitrin + H2O <=> Quercetin + beta-D-Glucose (R13065, EC 3.2.1.21). Catalysed by beta-glucosidase: celD_1, celD_2, MACH26_26620, MACH26_26630; beta-glucosidase: bgl, MACH26_29500.
  Naringenin 7-O-beta-D-glucoside => Naringenin. Naringenin 7-O-beta-D-glucoside + H2O <=> Naringenin + beta-D-Glucose (R13081, EC 3.2.1.21). Catalysed by beta-glucosidase: celD_1, celD_2, MACH26_26620, MACH26_26630; beta-glucosidase: bgl, MACH26_29500.
